Pathway: Citrate cycle (TCA cycle) - Actinomadura sp. WMMB 499
KEGG pathway actw00020
Organism: Actinomadura sp. WMMB 499 (Prokaryotes > Bacteria > Actinomycetota > Actinomadura)
Derived from the reference map by orthology, which does not show that the pathway is active here.
Class: Metabolism > Carbohydrate metabolism

The citrate cycle (TCA cycle, Krebs cycle) is an important aerobic pathway for the final steps of the oxidation of carbohydrates and fatty acids. The cycle starts with acetyl-CoA, the activated form of acetate, derived from glycolysis and pyruvate oxidation for carbohydrates and from beta oxidation of fatty acids. The two-carbon acetyl group in acetyl-CoA is transferred to the four-carbon compound of oxaloacetate to form the six-carbon compound of citrate. In a series of reactions two carbons in citrate are oxidized to CO2 and the reaction pathway supplies NADH for use in the oxidative phosphorylation and other metabolic processes. The pathway also supplies important precursor metabolites including 2-oxoglutarate. At the end of the cycle the remaining four-carbon part is transformed back to oxaloacetate. According to the genome sequence data, many organisms seem to lack genes for the full cycle, but contain genes for specific segments.

## Citrate cycle (TCA cycle, Krebs cycle) (module M00009, complete in this genome)
1. Acetyl-CoA + Oxaloacetate <=> Citrate. Citrate + CoA <=> Acetyl-CoA + H2O + Oxaloacetate (R00351, EC 2.3.3.1). Catalysed by citrate synthase: F7P10_12995, F7P10_39550.
2. Citrate <=> Isocitrate. Citrate <=> cis-Aconitate + H2O (R01325, EC 4.2.1.3). Catalysed by aconitate hydratase: acnA (F7P10_05770), F7P10_39855. Then: Isocitrate <=> cis-Aconitate + H2O (R01900, EC 4.2.1.3). Catalysed by aconitate hydratase: acnA, F7P10_39855. Alternatively: Citrate <=> Isocitrate (R01324, EC 4.2.1.3). Catalysed by aconitate hydratase: acnA, F7P10_39855.
3. Isocitrate => 2-Oxoglutarate. Isocitrate + NADP+ <=> Oxalosuccinate + NADPH + H+ (R01899, EC 1.1.1.42). Catalysed by isocitrate dehydrogenase: F7P10_12675. Then: Oxalosuccinate <=> 2-Oxoglutarate + CO2 (R00268, EC 1.1.1.42). Catalysed by isocitrate dehydrogenase: F7P10_12675. Alternatively: Isocitrate + NADP+ <=> 2-Oxoglutarate + CO2 + NADPH + H+ (R00267, EC 1.1.1.42). Catalysed by isocitrate dehydrogenase: F7P10_12675.
4. 2-Oxoglutarate + Enzyme N6-(lipoyl)lysine => [Dihydrolipoyllysine-residue succinyltransferase] S-succinyldihydrolipoyllysine. 2-Oxoglutarate + Thiamin diphosphate <=> 3-Carboxy-1-hydroxypropyl-ThPP + CO2 (R00621, EC 1.2.4.2). Catalysed by multifunctional 2-oxoglutarate metabolism enzyme: F7P10_32280. Then: 3-Carboxy-1-hydroxypropyl-ThPP + Enzyme N6-(lipoyl)lysine <=> [Dihydrolipoyllysine-residue succinyltransferase] S-succinyldihydrolipoyllysine + Thiamin diphosphate (R03316, EC 1.2.4.2). Catalysed by multifunctional 2-oxoglutarate metabolism enzyme: F7P10_32280. Alternatively: 2-Oxoglutarate + Enzyme N6-(lipoyl)lysine <=> [Dihydrolipoyllysine-residue succinyltransferase] S-succinyldihydrolipoyllysine + CO2 (R01700, EC 1.2.4.2). Catalysed by multifunctional 2-oxoglutarate metabolism enzyme: F7P10_32280.
5. [Dihydrolipoyllysine-residue succinyltransferase] S-succinyldihydrolipoyllysine <=> Succinyl-CoA + Enzyme N6-(dihydrolipoyl)lysine. Succinyl-CoA + Enzyme N6-(dihydrolipoyl)lysine <=> CoA + [Dihydrolipoyllysine-residue succinyltransferase] S-succinyldihydrolipoyllysine (R02570, EC 2.3.1.61). Catalysed by multifunctional 2-oxoglutarate metabolism enzyme: F7P10_32280.
6. Enzyme N6-(dihydrolipoyl)lysine <=> Enzyme N6-(lipoyl)lysine. Enzyme N6-(dihydrolipoyl)lysine + NAD+ <=> Enzyme N6-(lipoyl)lysine + NADH + H+ (R07618, EC 1.8.1.4). Catalysed by dihydrolipoyl dehydrogenase: lpdA (F7P10_27960), lpdA (F7P10_36175).
  Alternative to steps 4-5: 2-Oxoglutarate <=> Succinyl-CoA. 2 Reduced ferredoxin + Succinyl-CoA + CO2 + 2 H+ <=> 2 Oxidized ferredoxin + 2-Oxoglutarate + CoA (R01197, EC 1.2.7.11, 1.2.7.3). Catalysed by 2-oxoglutarate/2-oxoacid ferredoxin oxidoreductase subunit alpha: F7P10_24605; 2-oxoglutarate/2-oxoacid ferredoxin oxidoreductase subunit beta: F7P10_24600.
7. Succinyl-CoA <=> Succinate. ATP + Succinate + CoA <=> ADP + Orthophosphate + Succinyl-CoA (R00405, EC 6.2.1.5). Catalysed by succinyl-CoA synthetase alpha subunit: sucD (F7P10_12730); succinyl-CoA synthetase beta subunit: sucC (F7P10_12735).
8. Succinate <=> Fumarate. Quinone + Succinate <=> Hydroquinone + Fumarate (R02164, EC 1.3.5.1). Catalysed by succinate dehydrogenase flavoprotein subunit: F7P10_30775, F7P10_30800; succinate dehydrogenase iron-sulfur subunit: F7P10_30780, F7P10_30795; succinate dehydrogenase cytochrome b subunit: F7P10_30805.
9. Fumarate <=> (S)-Malate. (S)-Malate <=> Fumarate + H2O (R01082, EC 4.2.1.2). Catalysed by fumarate hydratase, class I: F7P10_30575; fumarate hydratase, class II: F7P10_30565.
10. (S)-Malate <=> Oxaloacetate. (S)-Malate + NAD+ <=> Oxaloacetate + NADH + H+ (R00342, EC 1.1.1.37). Catalysed by malate dehydrogenase: F7P10_12670.

## Pyruvate oxidation, pyruvate => acetyl-CoA (module M00307, complete in this genome)
1. Pyruvate + Thiamin diphosphate => 2-(alpha-Hydroxyethyl)thiamine diphosphate. Pyruvate + Thiamin diphosphate <=> 2-(alpha-Hydroxyethyl)thiamine diphosphate + CO2 (R00014, EC 1.2.4.1). Catalysed by pyruvate dehydrogenase E1 component subunit alpha: pdhA (F7P10_06385); pyruvate dehydrogenase E1 component subunit beta: F7P10_06390; pyruvate dehydrogenase E1 component: aceE (F7P10_07035).
2. 2-(alpha-Hydroxyethyl)thiamine diphosphate + Enzyme N6-(lipoyl)lysine <=> [Dihydrolipoyllysine-residue acetyltransferase] S-acetyldihydrolipoyllysine + Thiamin diphosphate (R03270, EC 1.2.4.1). Catalysed by pyruvate dehydrogenase E1 component subunit alpha: pdhA; pyruvate dehydrogenase E1 component subunit beta: F7P10_06390; pyruvate dehydrogenase E1 component: aceE.
3. [Dihydrolipoyllysine-residue acetyltransferase] S-acetyldihydrolipoyllysine <=> Acetyl-CoA + Enzyme N6-(dihydrolipoyl)lysine. Acetyl-CoA + Enzyme N6-(dihydrolipoyl)lysine <=> CoA + [Dihydrolipoyllysine-residue acetyltransferase] S-acetyldihydrolipoyllysine (R02569, EC 2.3.1.12). Catalysed by pyruvate dehydrogenase E2 component (dihydrolipoyllysine-residue acetyltransferase): F7P10_06395, sucB (F7P10_36170).
  Alternative to steps 1-3: Pyruvate => Acetyl-CoA. Pyruvate + CoA + NAD+ <=> Acetyl-CoA + CO2 + NADH + H+ (R00209, EC 1.2.1.104). Catalysed by pyruvate dehydrogenase E1 component subunit alpha: pdhA; pyruvate dehydrogenase E1 component subunit beta: F7P10_06390; pyruvate dehydrogenase E1 component: aceE; dihydrolipoyl dehydrogenase: lpdA; pyruvate dehydrogenase E2 component (dihydrolipoyllysine-residue acetyltransferase): F7P10_06395, sucB. Alternatively: 2 Reduced ferredoxin + Acetyl-CoA + CO2 + 2 H+ <=> 2 Oxidized ferredoxin + Pyruvate + CoA (R01196, EC 1.2.7.11). Catalysed by 2-oxoglutarate/2-oxoacid ferredoxin oxidoreductase subunit alpha: F7P10_24605; 2-oxoglutarate/2-oxoacid ferredoxin oxidoreductase subunit beta: F7P10_24600.
4. Enzyme N6-(dihydrolipoyl)lysine <=> Enzyme N6-(lipoyl)lysine. Reaction R07618 (lpdA), as in step 6 of module M00009.

## Further reactions
  Oxaloacetate => Phosphoenolpyruvate. GTP + Oxaloacetate <=> GDP + Phosphoenolpyruvate + CO2 (R00431, EC 4.1.1.32). Catalysed by phosphoenolpyruvate carboxykinase (GTP): F7P10_37655.
  Oxaloacetate => Phosphoenolpyruvate. ITP + Oxaloacetate <=> IDP + Phosphoenolpyruvate + CO2 (R00726, EC 4.1.1.32). Catalysed by phosphoenolpyruvate carboxykinase (GTP): F7P10_37655.
  Pyruvate => Oxaloacetate. ATP + Pyruvate + HCO3- <=> ADP + Orthophosphate + Oxaloacetate (R00344, EC 6.4.1.1). Catalysed by pyruvate carboxylase: F7P10_11480.

## Modules complete in this genome
  Citrate cycle, first carbon oxidation, oxaloacetate => 2-oxoglutarate (M00010)
  Citrate cycle, second carbon oxidation, 2-oxoglutarate => oxaloacetate (M00011)
  Gluconeogenesis, oxaloacetate => fructose-6P (M00003)
  Citrate cycle (TCA cycle, Krebs cycle) (M00009)
  Pyruvate oxidation, pyruvate => acetyl-CoA (M00307)
